Fatty acid metabolism

Organism: Canis familiaris
Source: Reactome R-CFA-8978868; GO: fatty acid metabolic process (GO:0006631)

Inferred computationally, by protein orthology, from the curated human pathway; names of forms and residue numbers follow that pathway's proteins.

Part of: Metabolism of lipids
Child pathways:
- Fatty acyl-CoA biosynthesis
- Mitochondrial Fatty Acid Beta-Oxidation
- Carnitine shuttle
- alpha-linolenic (omega3) and linoleic (omega6) acid metabolism
- Peroxisomal lipid metabolism
- Arachidonate metabolism

Participating genes (sub-pathways included) (142): A0A8I3S2G2, A0A8I3S2H0, ABCC1, ABCD1, ACAA1, ACAA2, ACACA, ACAD11, ACADL, ACADM, ACADS, ACADVL, ACBD4, ACBD5, ACBD6, ACBD7, ACLY, ACOT11, ACOT12, ACOT13, ACOT7, ACOT8, ACOT9, ACOX1, ACOX2, ACOX3, ACOXL, ACSBG1, ACSBG2, ACSF2, ACSL1, ACSL3, ACSL4, ACSL5, ACSL6, AKR1C3, ALOX12, ALOX12B, ALOX15, ALOX15B, ALOXE3, CBR4, CPT1A, CPT1B, CPT2, CRAT, CROT, CYP1B1, CYP2J2, CYP2U1, CYP4A38, CYP4A39, CYP4B1, CYP4F22, CYP8B1, DBI, DECR1, DECR2, DGAT2L6, DPEP1, DPEP2, ECHS1, ECI1, ECI2, EHHADH, ELOVL1, ELOVL2, ELOVL3, ELOVL5, ELOVL6, ELOVL7, EPHX2, FAAH, FADS1, FADS2, FASN, GGT1, GPX1, GPX2, GPX4, HACD1, HACD2, HACD3, HACD4, HADH, HADHA, HADHB, HAO2, HPGDS, HSD17B12, HSD17B4, HSD17B8, HTD2, LOC119863926, LOC119864695, LOC119867058, LOC119873296, LOC478000, LOC608697, LTA4H, MCAT, MCEE, MECR, MID1IP1, MLYCD, MMAA, MMUT, MORC2, NDUFAB1, NUDT19, PCCA, PCCB, PECR, PLA2G4A, PON1, PON2, PON3, PPARD, PPT1, PPT2, PRKAA2, PRKAB2, PRKAG2, PTGDS, PTGES, PTGES2, PTGIS, PTGS1, PTGS2, RXRA, SCD, SCD5, SCP2, SLC22A5, SLC25A17, SLC27A2, TBXAS1, TECR, TECRL, THEM4, THEM5, THRSP